phosphatidylcholine acyl editing

Organism: Corchorus capsularis
Source: CcapsularisCyc enzyme list, placed on PMN pathways by enzyme name (computationally predicted pathway/genome database)

Identifier: PWY-6803
Pathway class: Fatty Acid and Lipid Biosynthesis
Linked pathways: a long-chain fatty acyl-CoA -> diacylglycerol and triacylglycerol biosynthesis; an acyl-CoA -> diacylglycerol and triacylglycerol biosynthesis
Evidence in the reference record: computational

Summary (from the reference record of this pathway):
Triacyglycerols (TAG) from vegetable oils are a major source of essential fatty acids in human diet, namely polyunsaturated fatty acids (PUFA) linoleate (18:2) and linolenate (18:3). In oilseeds, TAG is synthesized via the Kennedy pathway, where the precursor diacylglycerol (DAG) is de novo synthesized from glycerol-3-phosphate. In addition to the Kennedy pathway, there are several other paths supplying DAG for TAG biosynthesis during seed development in plants [PMID 19329563]. They involve a reverse activity of CDP-choline:1,2-diacylglycerol cholinephosphotransferas, and/or a novel enzyme phosphatidylcholine:diacylglycerol cholinephosphotransferase. Since further desaturation of 18:1 to form 18:2 and 18:3 occurs mainly in phosphatidylcholine (PC), these alternative paths can provide PC-derived DAG species which are enriched in PUFA for TAG synthesis. Further more, an acyl editing (acyl exchange) mechanism also exists that can further enrich PUFA in oilseed TAG [PMID 19329563]. Acyl exchange between acyl-CoA and PC has been detected in a number of plant species including microsomal preparations of developing safflower cotyledons [PMID 6497849] and developing soybean embryos [PMID 19329563]. Further experiments are required to reveal whether a reverse activity of acyl-CoA:lysophosphatidylcholine acyltransferase (LPCAT, 2.3.1.23) or a phospholipase A (3.1.1.4, 3.1.1.32), or both are involved in acyl-CoA and lysophosphatidylcholine generation [PMID 19329563]. In either case, PC-derived acyl-CoAs, which are rich in PUFA, can feed into the Kennedy pathway for TAG synthesis. Lysophosphatidylcholines can be converted back to PC to replenish the PC pool by the forward reaction of 2.3.1.23. In addition, in the forward reaction de novo synthesized acyl-CoAs can be incorporated into PC.

Steps:
1. a phosphatidylcholine + H2O => a 1-lysophosphatidylcholine + a fatty acid + H+ (EC 3.1.1.32; PHOSPHOLIPASE-A1-RXN)
   enzyme: phospholipase A1, encoded by CCACVL1_19437, CCACVL1_16294, CCACVL1_13482, CCACVL1_22416, CCACVL1_27613, CCACVL1_15339, CCACVL1_04148, CCACVL1_18932, CCACVL1_04514, CCACVL1_04515, CCACVL1_20777, CCACVL1_08000, CCACVL1_15789, CCACVL1_15790, CCACVL1_15791, CCACVL1_15793, CCACVL1_15794, CCACVL1_12256, CCACVL1_15785, CCACVL1_15786, CCACVL1_15787, CCACVL1_15788, CCACVL1_28416, CCACVL1_18946, CCACVL1_13662, CCACVL1_12835, CCACVL1_04543, CCACVL1_09493, CCACVL1_24758, CCACVL1_00503, CCACVL1_00504, CCACVL1_23892, CCACVL1_19383, CCACVL1_19384, CCACVL1_14421, CCACVL1_28452, CCACVL1_13354, CCACVL1_15442, CCACVL1_09368, CCACVL1_09369, CCACVL1_22803
2. a phosphatidylcholine + H2O => a 2-lysophosphatidylcholine + a fatty acid + H+ (EC 3.1.1.4; PHOSPHOLIPASE-A2-RXN)
   enzyme: phosphatidylcholine sn-2 acylhydrolase, encoded by CCACVL1_17545, CCACVL1_05706, CCACVL1_16294, CCACVL1_20597, CCACVL1_13965, CCACVL1_13966, CCACVL1_07106, CCACVL1_26344, CCACVL1_14876, CCACVL1_00296, CCACVL1_20777, CCACVL1_11568, CCACVL1_30115, CCACVL1_11877, CCACVL1_12835, CCACVL1_13354, CCACVL1_26325, CCACVL1_26326
3. a phosphatidylcholine + coenzyme A <=> an acyl-CoA + a 2-lysophosphatidylcholine (EC 2.3.1.23; 2.3.1.23-RXN)
   enzyme: 1-acylglycerophosphocholine O-acyltransferase, encoded by CCACVL1_27106, CCACVL1_09499, CCACVL1_15947
   follows step 1
4. a long-chain fatty acid + coenzyme A + ATP => a long-chain fatty acyl-CoA + diphosphate + AMP (EC 6.2.1.3; RXN-7904)
   enzyme: Very long-chain acyl-CoA synthetase, encoded by CCACVL1_24782, CCACVL1_11315, CCACVL1_16252, CCACVL1_28094, CCACVL1_24095, CCACVL1_13454, CCACVL1_22092, CCACVL1_01673, CCACVL1_20719, CCACVL1_23668, CCACVL1_22764
   follows step 2, 1

Genes (69): CCACVL1_19437, CCACVL1_16294, CCACVL1_13482, CCACVL1_22416, CCACVL1_27613, CCACVL1_15339, CCACVL1_04148, CCACVL1_18932, CCACVL1_04514, CCACVL1_04515, CCACVL1_20777, CCACVL1_08000, CCACVL1_15789, CCACVL1_15790, CCACVL1_15791, CCACVL1_15793, CCACVL1_15794, CCACVL1_12256, CCACVL1_15785, CCACVL1_15786, CCACVL1_15787, CCACVL1_15788, CCACVL1_28416, CCACVL1_18946, CCACVL1_13662, CCACVL1_12835, CCACVL1_04543, CCACVL1_09493, CCACVL1_24758, CCACVL1_00503, CCACVL1_00504, CCACVL1_23892, CCACVL1_19383, CCACVL1_19384, CCACVL1_14421, CCACVL1_28452, CCACVL1_13354, CCACVL1_15442, CCACVL1_09368, CCACVL1_09369, CCACVL1_22803, CCACVL1_17545, CCACVL1_05706, CCACVL1_20597, CCACVL1_13965, CCACVL1_13966, CCACVL1_07106, CCACVL1_26344, CCACVL1_14876, CCACVL1_00296, CCACVL1_11568, CCACVL1_30115, CCACVL1_11877, CCACVL1_26325, CCACVL1_26326, CCACVL1_27106, CCACVL1_09499, CCACVL1_15947, CCACVL1_24782, CCACVL1_11315, CCACVL1_16252, CCACVL1_28094, CCACVL1_24095, CCACVL1_13454, CCACVL1_22092, CCACVL1_01673, CCACVL1_20719, CCACVL1_23668, CCACVL1_22764
